Polypeptide chain elongation in Mycobacterium florentinum

Class: Protein biosynthesis. Proteins placed by automatic annotation (unreviewed entries).

Other members. Genes: efp (AWC05_19915, A0A1X1U980)
